Acetyl-CoA biosynthesis in Pseudovibrio exalbescens

Class: Metabolic intermediate biosynthesis. Proteins placed by automatic annotation (unreviewed entries).

Sub-pathway: acetyl-CoA from acetate
Step 1 of 2: acetate kinase (EC 2.7.2.1). Genes: ackA (A3843_11660, A0A1U7JGA3), ackA (A3843_07035, A0A1U7JHL0)
  acetate + ATP = acetyl phosphate + ADP [RHEA:11352]
